Organism: Brassica rapa FPsc
Source: Brapa_FPscCyc table of 20180702 (computationally predicted pathway/genome database)

Reactions in order:
1. H+ + coniferaldehyde + NADPH + dioxygen => 5-hydroxy-coniferaldehyde + NADP+ + H2O (EC 1.14.13)
   enzyme: coniferyl aldehyde 5-hydroxylase, encoded by Brara.F02512, Brara.F03884, Brara.J02753, Brara.K01323
2. S-adenosyl-L-methionine + 5-hydroxy-coniferaldehyde => H+ + S-adenosyl-L-homocysteine + sinapaldehyde (EC 2.1.1.68)
   enzyme: 5-hydroxy coniferaldehyde o-methyltransferase, encoded by Brara.A01745, Brara.B01423, Brara.C01364, Brara.J00896, Brara.J00898, Brara.K00070
3. sinapaldehyde + NADP+ + H2O => 2 H+ + sinapate + NADPH (EC 1.2.1)
   enzyme: sinapaldehyde:NAD(P)+ oxidoreductase, encoded by Brara.C03958
4. coniferaldehyde + NAD(P)+ + H2O => ferulate + NAD(P)H + 2 H+ (EC 1.2.1.68)
   enzyme: coniferaldehyde:NAD(P)+ oxidoreductase, encoded by Brara.C03958

Genes (11): Brara.F02512, Brara.F03884, Brara.J02753, Brara.K01323, Brara.A01745, Brara.B01423, Brara.C01364, Brara.J00896, Brara.J00898, Brara.K00070, Brara.C03958

Pathway name: ferulate and sinapate biosynthesis

Identifier: PWY-5168
Pathway class: Cinnamate Biosynthesis
Linked pathways: sinapaldehyde -> phenylpropanoid biosynthesis; coniferaldehyde -> phenylpropanoid biosynthesis; sinapate -> sinapate ester biosynthesis
Evidence in the reference record: experimental
References: PMID 11960740, 14503002, 8972602, 11429408, 11967091, 12381722, 15161961, 10430877, 10468559, 14729911, 9721273

Summary (from the reference record of this pathway):
General background: The formation of the free hydroxycinnamic acids such as caffeate, ferulate and sinapate has long been thought to derive through a series of hydroxylation and methylation reactions at the phenolic ring of cinnamic acid (free phenylpropanoid acid biosynthesis). However, intensive research directed towards the biosynthesis of phenylpropanoids has led to a significant change of the layout and interconnectivity of this central pathway (phenylpropanoid biosynthesis) giving rise to the biosynthesis of a vast variety of major secondary metabolites such as flavonoids, lignins, lignans, stilbenes and aurones [PMID 11960740] [PMID 14503002]. The discovery of new enzymes involved in the metabolic sequence of phenyplpropanoids caused the revision of the pathway generating ferulate and sinapate (this pathway) which constitute precursors for e.g. hydroxycinnamic esters (sinapate ester biosynthesis) the main secondary metabolites found in the mustard family [PMID 8972602]. About the pathway: The main stream in the phenylpropanoid pathway has been demonstrated to lead from p-coumarate to the various monolignols via coumaroyl-CoA and coniferyl aldehyde as the main branching intermediates (phenylpropanoid biosynthesis). The phenylpropanoid 3-hydroxylation resulting in the formation of 3,4-hydroxylated phenylpropanoids and their further metabolization has been shown to involve hydroxycinnamoyl-CoA esters as substrates [PMID 11429408] [PMID 11967091] [PMID 12381722] [PMID 15161961] whereas 5-hydroxylation and 5-methylation occur on the level of hydroxycinnamaldehydes and/or hydroxycinnamyl alcohols [PMID 10468559] [PMID 10430877]. The formation of the free phenylpropanoid acids ferulate and sinapate is catalyzed via the oxidation of the corresponding cinnamaldehydes as proposed earlier [PMID 10468559]. The gene (REF1) encoding the enzyme catalyzing the reaction, i.e. cinnamaldehyde dehydrogenase was characterized in Arabidopsis thaliana [PMID 14729911] and shown to possess both coniferyl aldehyde- and sinapyl aldehyde dehydrogenase activity. This enzymatic activity has been found earlier in bacteria where coniferyl aldehyde was converted to ferulate [PMID 9721273].
